Organism: Imshaugia aleurites. Proteins placed by automatic annotation (unreviewed entries).

Other members. Genes: IMSHALPRED_003982 (A0A8H3EI95)

Pathway: ergot alkaloid biosynthesis (alkaloid biosynthesis) in Imshaugia aleurites.
